One subsystem of EMBL GEMs Pilibacter termitis ATCC BAA 1030, a genome-scale metabolic model of Pilibacter termitis ATCC BAA 1030: 21 reactions and 23 genes.
The model file names no subsystems; reactions are grouped by the subsystem or pathway that their identifiers have in BiGG, VMH, KEGG or MetaCyc, so a group may be only a fragment of its pathway.

1. Phosphoribosylaminoimidazole carboxylase, EC 6.3.4.18
   5-amino-1-(5-phospho-D-ribosyl)imidazole + ATP + Bicarbonate => 5-phosphoribosyl-5-carboxyaminoimidazole + ADP + H+ + Phosphate  (cytosol)
   Genes: WP_078807489.1

2. Phosphoribosylaminoimidazole carboxylase (mutase rxn), EC 5.4.99.18
   5-amino-1-(5-phospho-D-ribosyl)imidazole-4-carboxylate <=> 5-phosphoribosyl-5-carboxyaminoimidazole  (cytosol)

3. Aspartate carbamoyltransferase, EC 2.1.3.2
   L-Aspartate + Carbamoyl phosphate => N-Carbamoyl-L-aspartate + H+ + Phosphate  (cytosol)
   Genes: WP_078806198.1 or WP_078808460.1

4. Dihydroorotase, EC 3.5.2.3
   (S)-Dihydroorotate + H2O <=> N-Carbamoyl-L-aspartate + H+  (cytosol)
   Genes: WP_078806199.1 or WP_078808460.1

5. CTP synthase (glutamine), EC 6.3.4.2
   ATP + L-Glutamine + H2O + UTP => ADP + CTP + L-Glutamate + 2 H+ + Phosphate  (cytosol)
   Genes: WP_078807840.1

6. Dihydoorotic acid dehydrogenase  irreversible, EC 1.3.99.11
   (S)-Dihydroorotate + O2 => Hydrogen peroxide + Orotate  (cytosol)
   Genes: WP_078806525.1 and WP_078806526.1

7. Orotate phosphoribosyltransferase, EC 2.4.2.10
   Orotidine 5'-phosphate + Diphosphate <=> Orotate + 5-Phospho-alpha-D-ribose 1-diphosphate  (cytosol)
   Genes: WP_078808509.1

8. Glutamine phosphoribosyldiphosphate amidotransferase, EC 2.4.2.14
   L-Glutamine + H2O + 5-Phospho-alpha-D-ribose 1-diphosphate => L-Glutamate + Diphosphate + 5-Phospho-beta-D-ribosylamine  (cytosol)
   Genes: WP_078808193.1

9. Phosphoribosylglycinamide synthase, EC 6.3.4.13
   ATP + Glycine + 5-Phospho-beta-D-ribosylamine <=> ADP + N1-(5-Phospho-D-ribosyl)glycinamide + H+ + Phosphate  (cytosol)
   Genes: WP_078807534.1

10. Phosphoribosylglycinamide formyltransferase, EC 2.1.2.2
   10-Formyltetrahydrofolate + N1-(5-Phospho-D-ribosyl)glycinamide <=> N2-Formyl-N1-(5-phospho-D-ribosyl)glycinamide + H+ + 5,6,7,8-Tetrahydrofolate  (cytosol)
   Genes: WP_078808191.1

11. Phosphoribosylformylglycinamidine synthase, EC 6.3.5.3
   ATP + N2-Formyl-N1-(5-phospho-D-ribosyl)glycinamide + L-Glutamine + H2O => ADP + 2-(Formamido)-N1-(5-phospho-D-ribosyl)acetamidine + L-Glutamate + H+ + Phosphate  (cytosol)
   Genes: WP_078808194.1

12. Phosphoribosylaminoimidazolecarboxamide formyltransferase, EC 2.1.2.3
   10-Formyltetrahydrofolate + 5-Amino-1-(5-Phospho-D-ribosyl)imidazole-4-carboxamide <=> 5-Formamido-1-(5-phospho-D-ribosyl)imidazole-4-carboxamide + 5,6,7,8-Tetrahydrofolate  (cytosol)
   Genes: WP_078808189.1

13. Orotidine-5'-phosphate decarboxylase, EC 4.1.1.23
   H+ + Orotidine 5'-phosphate => CO2 + UMP  (cytosol)
   Genes: WP_078808507.1

14. Phosphoribosylaminoimidazolesuccinocarboxamide synthase, EC 6.3.2.6
   5-amino-1-(5-phospho-D-ribosyl)imidazole-4-carboxylate + L-Aspartate + ATP => (S)-2-[5-Amino-1-(5-phospho-D-ribosyl)imidazole-4-carboxamido]succinate + ADP + H+ + Phosphate  (cytosol)
   Genes: WP_078808195.1

15. Adenylosuccinate lyase, EC 4.3.2.2
   (S)-2-[5-Amino-1-(5-phospho-D-ribosyl)imidazole-4-carboxamido]succinate <=> 5-Amino-1-(5-Phospho-D-ribosyl)imidazole-4-carboxamide + Fumarate  (cytosol)
   Genes: WP_078807488.1

16. Adenylsuccinate lyase, EC 4.3.2.2
   N6-(1,2-Dicarboxyethyl)-AMP <=> AMP + Fumarate  (cytosol)
   Genes: WP_078807488.1

17. Adenylosuccinate synthase, EC 6.3.4.4
   L-Aspartate + GTP + IMP => N6-(1,2-Dicarboxyethyl)-AMP + GDP + 2 H+ + Phosphate  (cytosol)
   Genes: WP_078806621.1

18. Guanylate kinase  GMPdATP, EC 2.7.4.8
   DATP + GMP <=> DADP + GDP  (cytosol)
   Genes: WP_078807888.1

19. GMP reductase, EC 1.7.1.7
   GMP + 2 H+ + NADPH => IMP + NADP+ + Ammonium  (cytosol)
   Genes: WP_078807990.1

20. IMP dehydrogenase, EC 1.1.1.205
   H2O + IMP + NAD+ => H+ + NADH + Xanthosine 5'-phosphate  (cytosol)
   Genes: WP_078806975.1 or WP_078808097.1 or WP_078808186.1

21. GMP synthase, EC 6.3.5.2
   ATP + L-Glutamine + H2O + Xanthosine 5'-phosphate => AMP + L-Glutamate + GMP + 2 H+ + Diphosphate  (cytosol)
   Genes: WP_078807919.1

Subsystem: Purine and Pyrimidine Biosynthesis